IMP biosynthesis via de novo pathway in Cyanidioschyzon merolae strain 10D

Class: Purine metabolism. Proteins placed by automatic annotation (unreviewed entries).

Sub-pathway: 5-amino-1-(5-phospho-D-ribosyl)imidazole-4-carboxamide from 5-amino-1-(5-phospho-D-ribosyl)imidazole-4-carboxylate
Step 2 of 2: adenylosuccinate lyase (EC 4.3.2.2). Genes: CYME_CMQ211C (M1UVP8)
  (2S)-2-[5-amino-1-(5-phospho-beta-D-ribosyl)imidazole-4-carboxamido]succinate = 5-amino-1-(5-phospho-beta-D-ribosyl)imidazole-4-carboxamide + fumarate [RHEA:23920]
  N(6)-(1,2-dicarboxyethyl)-AMP = fumarate + AMP [RHEA:16853]

Sub-pathway: IMP from 5-formamido-1-(5-phospho-D-ribosyl)imidazole-4-carboxamide
Step 1 of 1: IMP cyclohydrolase (EC 3.5.4.10); phosphoribosylaminoimidazolecarboxamide formyltransferase (EC 2.1.2.3). Genes: CYME_CML194C (M1VIB8)
  IMP + H2O = 5-formamido-1-(5-phospho-D-ribosyl)imidazole-4-carboxamide [RHEA:18445]
  (6R)-10-formyltetrahydrofolate + 5-amino-1-(5-phospho-beta-D-ribosyl)imidazole-4-carboxamide = 5-formamido-1-(5-phospho-D-ribosyl)imidazole-4-carboxamide + (6S)-5,6,7,8-tetrahydrofolate [RHEA:22192]

Sub-pathway: N(1)-(5-phospho-D-ribosyl)glycinamide from 5-phospho-alpha-D-ribose 1-diphosphate
Step 1 of 2: amidophosphoribosyltransferase (EC 2.4.2.14). Genes: CYME_CMR240C (M1VB58)
  5-phospho-beta-D-ribosylamine + L-glutamate + diphosphate = 5-phospho-alpha-D-ribose 1-diphosphate + L-glutamine + H2O [RHEA:14905]

Not placed at a step:
Other members. Genes: CYME_CMJ084C (M1URH3), CYME_CMN264C (M1UU52), CYME_CME023C (M1V4C9), CYME_CMQ365C (M1V6I8)
